Organism: Alistipes shahii WAL 8301. Proteins placed by automatic annotation (unreviewed entries).

Sub-pathway: L-tryptophan from chorismate
Step 5 of 5: tryptophan synthase (EC 4.2.1.20). Genes: trpB (AL1_05580, D4IJS3)
  (1S,2R)-1-C-(indol-3-yl)glycerol 3-phosphate + L-serine = D-glyceraldehyde 3-phosphate + L-tryptophan + H2O [RHEA:10532]

Pathway: L-tryptophan biosynthesis (amino-acid biosynthesis) in Alistipes shahii WAL 8301.
